L-threonine biosynthesis in Evansella caseinilytica

Class: Amino-acid biosynthesis. Proteins placed by automatic annotation (unreviewed entries).

Sub-pathway: L-threonine from L-aspartate
Step 1 of 5: aspartate kinase (EC 2.7.2.4). Genes: SAMN05421736_101953 (A0A1H3IWY1), SAMN05421736_10371 (A0A1H3M0A3), SAMN05421736_11627 (A0A1H3TT73)
  L-aspartate + ATP = 4-phospho-L-aspartate + ADP [RHEA:23776]
Step 2 of 5: aspartate-semialdehyde dehydrogenase (EC 1.2.1.11). Genes: asd (SAMN05421736_10372, A0A1H3M187)
  L-aspartate 4-semialdehyde + phosphate + NADP(+) = 4-phospho-L-aspartate + NADPH + H(+) [RHEA:24284]
Step 3 of 5: homoserine dehydrogenase (EC 1.1.1.3). Genes: SAMN05421736_12430 (A0A1H3UPG2), SAMN05421736_13131 (A0A1H3V1N6)
  L-homoserine + NADP(+) = L-aspartate 4-semialdehyde + NADPH + H(+) [RHEA:15761]
Step 4 of 5: homoserine kinase (EC 2.7.1.39). Genes: thrB (SAMN05421736_13129, A0A1H3UZP8)
  L-homoserine + ATP = O-phospho-L-homoserine + ADP + H(+) [RHEA:13985]
Step 5 of 5: threonine synthase (EC 4.2.3.1). Genes: SAMN05421736_13130 (A0A1H3UZY1)
  O-phospho-L-homoserine + H2O = L-threonine + phosphate [RHEA:10840]
